Novobiocin biosynthesis - Janibacter melonis
KEGG pathway jme00401
Organism: Janibacter melonis (Prokaryotes > Bacteria > Actinomycetota > Janibacter)
The steps and any description are KEGG's general ones. This genome's genes are matched to them by orthology.
Class: Metabolism > Biosynthesis of other secondary metabolites

Reactions
  L-Tyrosine <=> 3-(4-Hydroxyphenyl)pyruvate. L-Tyrosine + 2-Oxoglutarate <=> 3-(4-Hydroxyphenyl)pyruvate + L-Glutamate (R00734, EC 2.6.1.57, 2.6.1.9). Catalysed by histidinol-phosphate aminotransferase: hisC (EEW87_001300), EEW87_006115; aromatic-amino-acid transaminase: EEW87_000510.
  Prephenate => 3-(4-Hydroxyphenyl)pyruvate. Prephenate + NAD+ <=> 3-(4-Hydroxyphenyl)pyruvate + CO2 + NADH + H+ (R01728, EC 1.3.1.12). Catalysed by prephenate dehydrogenase: EEW87_007760.
